C5-Branched dibasic acid metabolism - Deinococcus radiopugnans
KEGG pathway dsw00660
Organism: Deinococcus radiopugnans (Prokaryotes > Bacteria > Deinococcota > Deinococcus)
Projected from a reference pathway through KEGG orthologs, so not all of it need apply to this organism.
Class: Metabolism > Carbohydrate metabolism

Reactions:
(R)-2-Methylmalate <=> 2-Methylmaleate. (R)-2-Methylmalate <=> 2-Methylmaleate + H2O (R03896, EC 4.2.1.35). Catalysed by 3-isopropylmalate/(R)-2-methylmalate dehydratase large subunit: QR90_07600.
2-Methylmaleate <=> D-erythro-3-Methylmalate. 2-Methylmaleate + H2O <=> D-erythro-3-Methylmalate (R03898, EC 4.2.1.35). Catalysed by 3-isopropylmalate/(R)-2-methylmalate dehydratase large subunit: QR90_07600.
D-erythro-3-Methylmalate <=> 2-Oxobutanoate. 2-Oxobutanoate + CO2 + NADH + H+ <=> D-erythro-3-Methylmalate + NAD+ (R00994, EC 1.1.1.85). Catalysed by 3-isopropylmalate dehydrogenase: QR90_05160.
Pyruvate => (S)-2-Acetolactate. (S)-2-Acetolactate + CO2 <=> 2 Pyruvate (R00226, EC 2.2.1.6). Catalysed by acetolactate synthase I/III small subunit: QR90_09650.
Itaconate <=> Itaconyl-CoA. ATP + Itaconate + CoA <=> ADP + Orthophosphate + Itaconyl-CoA (R02404, EC 6.2.1.5). Catalysed by succinyl-CoA synthetase alpha subunit: QR90_08065; succinyl-CoA synthetase beta subunit: sucC (QR90_08070).
